Glyoxylate and dicarboxylate metabolism in Acinetobacter sp. (strain JCM 1667 / KCTC 23045 / DR1)
Subsystem of Path2Models BMID000000141818, a genome-scale metabolic model of Acinetobacter sp. (strain JCM 1667 / KCTC 23045 / DR1). It holds 23 reactions and 33 genes.
The model assigns no subsystems; reactions are grouped by the KEGG pathway of their KEGG reaction, so a group may be only a fragment of its pathway. Arrows are two-way because the pipeline did not curate directions.

- H2O + cis-aconitate(3-) <-> isocitrate(3-) in the intracellular. isocitrate hydro-lyase (cis-aconitate-forming) (EC 4.2.1.3), encoded by AOLE_RS06655 or acnA or acnD.
- isocitrate(3-) <-> succinate(2-) + glyoxylate in the intracellular. isocitrate glyoxylate-lyase (succinate-forming) (EC 4.1.3.1), encoded by AOLE_RS14285.
- H2O + acetyl-CoA(4-) + glyoxylate <-> H(+) + CoA + (S)-malate in the intracellular. acetyl-CoA:glyoxylate C-acetyltransferase (thioester-hydrolysing, carboxymethyl-forming) (EC 2.3.3.9, 4.1.3.2), encoded by AOLE_RS10780.
- H(+) + NADH(2-) + oxaloacetate <-> NAD(+) + (S)-malate in the intracellular. (S)-malate:NAD+ oxidoreductase (EC 1.1.1.299, 1.1.1.37, 1.1.1.38), encoded by AOLE_RS02410.
- H(+) + NADH(2-) + 2-hydroxy-3-oxopropanoate <-> D-glycerate + NAD(+) in the intracellular. (R)-Glycerate:NAD+ oxidoreductase (EC 1.1.1.-, 1.1.1.60), encoded by AOLE_RS09260.
- H(+) + 3-phospho-D-glycerate + ADP <-> D-glycerate + ATP in the intracellular. ATP:(R)-glycerate 3-phosphotransferase (EC 2.7.1.31), encoded by AOLE_RS04220.
- H(+) + 2-hydroxy-3-oxopropanoate + NADPH <-> D-glycerate + NADP(+) in the intracellular. (R)-Glycerate:NADP+ oxidoreductase (EC 1.1.1.60), encoded by AOLE_RS09260.
- H(+) + NADH(2-) + 2-hydroxy-3-oxosuccinate(2-) <-> (2R,3S)-tartrate + NAD(+) in the intracellular. meso-tartrate:NAD+ oxidoreductase (EC 1.1.1.93, 1.3.1.7), encoded by AOLE_RS15420.
- H(+) + NADH(2-) + 2-hydroxy-3-oxosuccinate(2-) <-> NAD(+) + L-tartrate in the intracellular. R06180 (EC 1.1.1.93), encoded by AOLE_RS15420.
- glycine + (6S)-5,6,7,8-tetrahydrofolate + NAD(+) <-> NADH(2-) + CO(2) + NH4(+) + (6R)-5,10-methylenetetrahydrofolate in the intracellular. glycine synthase (EC 1.4.4.2, 1.8.1.4, 2.1.2.10), encoded by gcvH.
- (6R)-5,10-methylenetetrahydrofolate + H2O + glycine <-> L-serine + (6S)-5,6,7,8-tetrahydrofolate in the intracellular. 5,10-Methylenetetrahydrofolate:glycine hydroxymethyltransferase (EC 2.1.2.1), encoded by glyA.
- L-serine + glyoxylate <-> glycine + 3-hydroxypyruvate in the intracellular. L-Serine:glyoxylate aminotransferase (EC 2.6.1.45), encoded by glyA.
- 3-hydroxypyruvate <-> 2-hydroxy-3-oxopropanoate in the intracellular. hydroxypyruvate aldose-ketose-isomerase (EC 5.3.1.22), encoded by AOLE_RS16625.
- H2O + 10-formyltetrahydrofolate(2-) <-> H(+) + formate + (6S)-5,6,7,8-tetrahydrofolate in the intracellular. 10-Formyltetrahydrofolate amidohydrolase (EC 3.5.1.10), encoded by purU.
- H(+) + L-glutamine zwitterion + ADP + phosphate <-> NH4(+) + ATP + L-glutamate in the intracellular. L-Glutamate:ammonia ligase (ADP-forming) (EC 6.3.1.2), encoded by glnA or AOLE_RS11400 or AOLE_RS14515.
- H2O + oxaloacetate <-> L-tartrate in the intracellular. (R,R)-tartrate hydro-lyase (oxaloacetate-forming) (EC 4.2.1.32, 4.2.1.81), encoded by ttdA or ttdB.
- pyruvate + glyoxylate <-> 4-hydroxy-2-oxoglutarate(2-) in the intracellular. 4-hydroxy-2-oxoglutarate glyoxylate-lyase (pyruvate-forming) (EC 4.1.1.3, 4.1.2.14, 4.1.3.16), encoded by eda.
- H2O + cis-aconitate(3-) <-> citrate in the intracellular. citrate hydro-lyase (cis-aconitate-forming) (EC 4.2.1.3, 4.2.1.4), encoded by AOLE_RS06655 or acnA or acnD.
- H2O + acetyl-CoA(4-) + oxaloacetate <-> H(+) + CoA + citrate in the intracellular. acetyl-CoA:oxaloacetate C-acetyltransferase (thioester-hydrolysing) (EC 2.3.3.1, 2.3.3.3, 4.1.3.7), encoded by gltA.
- CoA + acetoacetyl-CoA(4-) <-> 2 acetyl-CoA(4-) in the intracellular. Acetyl-CoA:acetyl-CoA C-acetyltransferase (EC 2.3.1.16, 2.3.1.9), encoded by AOLE_RS03065 or AOLE_RS03105 or AOLE_RS07055 or AOLE_RS10160 or AOLE_RS11970.
- H2O + 2-phosphonatoglycolate(3-) <-> glycolate + phosphate in the intracellular. 2-Phosphoglycolate phosphohydrolase (EC 3.1.3.18), encoded by AOLE_RS00410 or AOLE_RS15545 or AOLE_RS17435 or AOLE_RS18100 or AOLE_RS19280.
- 2 H(+) + 3-phospho-D-glycerate + 2-phosphonatoglycolate(3-) <-> D-ribulose 1,5-bisphosphate(4-) + dioxygen in the intracellular. D-Ribulose 1,5-bisphosphate oxygenase (EC 4.1.1.-, 4.1.1.39), encoded by AOLE_RS10060.
- 2 H2O + dioxygen <-> 2 hydrogen peroxide in the intracellular. hydrogen-peroxide:hydrogen-peroxide oxidoreductase (EC 1.11.1.21, 1.11.1.6), encoded by katE or AOLE_RS12765.

Genes: AOLE_RS06655, acnA, acnD, gltA, AOLE_RS02410, AOLE_RS03065, AOLE_RS03105, AOLE_RS07055, AOLE_RS10160, AOLE_RS11970, glnA, AOLE_RS11400, AOLE_RS14515, AOLE_RS04220, glyA, AOLE_RS10780, AOLE_RS16625, eda, AOLE_RS14285, purU, AOLE_RS09260, AOLE_RS15420, ttdA, ttdB, AOLE_RS00410, AOLE_RS15545, AOLE_RS17435, AOLE_RS18100, AOLE_RS19280, gcvH, katE, AOLE_RS12765, AOLE_RS10060